A KEGG organism pathway
Organism: Equus caballus (horse) (Eukaryotes > Animals > Mammals > Perissodactyla)
The steps and any description are KEGG's general ones. This genome's genes are matched to them by orthology.

[Interactions and regulation (reference wiring, genes placed by orthology)]
APOC2 activates LPL.
ABCA1 binds APOA1.
APOA1 activates LCAT.
APOC1 activates LCAT.
APOH activates LPL.
ANGPTL8 activates ANGPTL3/ANGPTL4.
ANGPTL3/ANGPTL4 inhibits LPL.
APOA1 binds ABCA1.
APOB binds SORT1 and LDLR.
PCSK9P inhibits LDLR by binding.
LDLRAP1 binds LDLR.
APOE binds LRP1/LRP2.
LRPAP1 inhibits LRP1/LRP2.
MYLIP ubiquitinates LDLR.
STARD3 binds VAPA/VAPB.
NPC1 binds OSBPL5.
STARD3 binds VDAC1/VDAC2/VDAC3.
VDAC1/VDAC2/VDAC3 binds TSPO2/TSPO.
TSPO2/TSPO binds VDAC1/VDAC2/VDAC3.
VDAC1/VDAC2/VDAC3 binds STAR.
CIDEB binds APOB.
SORT1 binds APOB.

[Genes]
STAR (100009707): steroidogenic acute regulatory protein, mitochondrial precursor [K16931]
CD36 (100049847): platelet glycoprotein 4 isoform X1 [K06259]
VDAC3 (100050036): voltage-dependent anion-selective channel protein 3 [K15041]
SOAT1 (100050551): sterol O-acyltransferase 1 [K00637; EC 2.3.1.26]
NPC2 (100051060): epididymal secretory protein E1 [K13443]
ABCB11 (100052359): bile salt export pump isoform X1 [K05664]
CYP7A1 (100052888): cholesterol 7-alpha-monooxygenase [K00489; EC 1.14.14.23]
LRP1 (100052936): prolow-density lipoprotein receptor-related protein 1 isoform X1 [K04550]
LCAT (100053753): phosphatidylcholine-sterol acyltransferase isoform X2 [K00650; EC 2.3.1.43]
LIPG (100053762): endothelial lipase isoform X2 [K22284; EC 3.1.1.3]
LRPAP1 (100054064): alpha-2-macroglobulin receptor-associated protein [K22290]
ANGPTL3 (100054159): angiopoietin-related protein 3 [K22288]
ABCA1 (100054241): ATP-binding cassette sub-family A member 1 isoform X2 [K05641]
CIDEB (100054399): cell death activator CIDE-B isoform X1 [K25914]
STARD3 (100054870): stAR-related lipid transfer protein 3 isoform X2 [K22291]
VAPA (100055344): vesicle-associated membrane protein-associated protein A isoform X1 [K06096]
LPL (100055358): lipoprotein lipase isoform X1 [K01059; EC 3.1.1.34]
CYP27A1 (100055936): sterol 26-hydroxylase, mitochondrial isoform X2 [K00488; EC 1.14.15.15]
VAPB (100056253): vesicle-associated membrane protein-associated protein B/C isoform X1 [K10707]
PLTP (100056507): phospholipid transfer protein [K08761]
LDLR (100057389): low-density lipoprotein receptor [K12473]
NPC1 (100059175): Niemann-Pick C1 protein isoform X1 [K12385]
SORT1 (100061385): sortilin isoform X3 [K12388]
SCARB1 (100061529): scavenger receptor class B member 1 isoform X1 [K13885]
APOA4 (100062506): apolipoprotein A-IV [K08760]
APOA1 (100062583): apolipoprotein A-I [K08757]
LRP2 (100062836): low-density lipoprotein receptor-related protein 2 isoform X1 [K06233]
VDAC1 (100062974): voltage-dependent anion-selective channel protein 1 [K05862]
APOH (100063250): beta-2-glycoprotein 1 [K17305]
VDAC2 (100064276): voltage-dependent anion-selective channel protein 2 [K15040]
NCEH1 (100064432): neutral cholesterol ester hydrolase 1 [K14349; EC 3.1.1.-]
APOE (100065481): apolipoprotein E [K04524]
APOC2 (100065532): apolipoprotein C-II [K22287]
MYLIP (100065647): E3 ubiquitin-protein ligase MYLIP [K10637; EC 2.3.2.27]
TSPO2 (100066031): translocator protein 2 [K05770]
APOA2 (100066043): apolipoprotein A-II [K08758]
ANGPTL4 (100067036): angiopoietin-related protein 4 [K08767]
LIPC (100068346): hepatic triacylglycerol lipase isoform X1 [K22283; EC 3.1.1.3]
ABCG8 (100069071): ATP-binding cassette sub-family G member 8 [K05684]
ABCG5 (100069091): ATP-binding cassette sub-family G member 5 [K05683]
TSPO (100071110): translocator protein [K05770]
LDLRAP1 (100071282): low density lipoprotein receptor adapter protein 1 isoform X1 [K12474]
LIPA (100071626): lysosomal acid lipase/cholesteryl ester hydrolase isoform X1 [K01052; EC 3.1.1.13]
APOB (100071824): apolipoprotein B-100 [K14462]
SOAT2 (100146367): sterol O-acyltransferase 2 [K00637; EC 2.3.1.26]
PCSK9P (100147049): LOW QUALITY PROTEIN: proprotein convertase subtilisin/kexin type 9 [K13050; EC 3.4.21.-]
OSBPL5 (100147251): oxysterol-binding protein-related protein 5 [K20464]
APOC1 (102147873): apolipoprotein C-I [K22286]
APOC3 (111774219): apolipoprotein C-III [K08759]
ANGPTL8 (111774288): angiopoietin-like protein 8 [K22289]

[Compounds on the reference map, across all species]
Fatty acid; Cholesterol; Triacylglycerol; Phospholipid; Glycocholate; Cholesterol ester; Taurocholate; Taurochenodeoxycholate; Glycochenodeoxycholate; Cholest-5-ene-3beta,26-diol

The pathway described above: Cholesterol metabolism - Equus caballus (horse)
KEGG pathway ecb04979
Class: Organismal Systems > Digestive system

Cholesterol is an essential component of mammalian cell membranes as well as a precursor of bile acids, vitamin D and steroid hormones. Cholesterol homeostasis in humans is regulated by well-balanced mechanisms of intestinal uptake, endogenous synthesis, transport in lipoprotein particles, and biliary excretion. Its abnormal metabolism can lead to increased risk for various endocrine disorders and cardiovascular diseases.

[Related pathways]
Steroid biosynthesis; Primary bile acid biosynthesis; Terpenoid backbone biosynthesis; Fat digestion and absorption; Bile secretion

[References]
Paththinige CS et al. Genetic determinants of inherited susceptibility to hypercholesterolemia - a comprehensive literature review. Lipids Health Dis 16:103 (2017) doi:10.1186/s12944-017-0488-4
Oldoni F et al. Mendelian disorders of high-density lipoprotein metabolism. Circ Res 114:124-42 (2014) doi:10.1161/CIRCRESAHA.113.300634
Lusis AJ et al. Genetic basis of atherosclerosis: part I: new genes and pathways. Circulation 110:1868-73 (2004) doi:10.1161/01.CIR.0000143041.58692.CC
Wasan KM et al. Impact of lipoproteins on the biological activity and disposition of hydrophobic drugs: implications for drug discovery. Nat Rev Drug Discov 7:84-99 (2008) doi:10.1038/nrd2353
Ikonen E. Cellular cholesterol trafficking and compartmentalization. Nat Rev Mol Cell Biol 9:125-38 (2008) doi:10.1038/nrm2336
Vaziri ND. HDL abnormalities in nephrotic syndrome and chronic kidney disease. Nat Rev Nephrol 12:37-47 (2016) doi:10.1038/nrneph.2015.180
Kingwell BA et al. HDL-targeted therapies: progress, failures and future. Nat Rev Drug Discov 13:445-64 (2014) doi:10.1038/nrd4279
Do RQ et al. Evolving targets for lipid-modifying therapy. EMBO Mol Med 6:1215-30 (2014) doi:10.15252/emmm.201404000
Feingold KR and Grunfeld C. Introduction to Lipids and Lipoproteins Endotext (2000)
Sacks FM. The crucial roles of apolipoproteins E and C-III in apoB lipoprotein metabolism in normolipidemia and hypertriglyceridemia. Curr Opin Lipidol 26:56-63 (2015) doi:10.1097/MOL.0000000000000146
Yasuda T et al. Update on the role of endothelial lipase in high-density lipoprotein metabolism, reverse cholesterol transport, and atherosclerosis. Circ J 74:2263-70 (2010) doi:10.1253/circj.CJ-10-0934
Wang S and Smith JD. ABCA1 and nascent HDL biogenesis. Biofactors 40:547-54 (2014) doi:10.1002/biof.1187
Hassan M. ANGPLT3: A novel modulator of lipid metabolism. Glob Cardiol Sci Pract 2017:e201706 (2017) doi:10.21542/gcsp.2017.6
Dijk W and Kersten S. Regulation of lipoprotein lipase by Angptl4. Trends Endocrinol Metab 25:146-55 (2014) doi:10.1016/j.tem.2013.12.005
Huuskonen J et al. The impact of phospholipid transfer protein (PLTP) on HDL metabolism. Atherosclerosis 155:269-81 (2001) doi:10.1016/S0021-9150(01)00447-6
Shinkai H. Cholesteryl ester transfer-protein modulator and inhibitors and their potential for the treatment of cardiovascular diseases. Vasc Health Risk Manag 8:323-31 (2012) doi:10.2147/VHRM.S25238
Norata GD et al. Apolipoprotein C-III: From Pathophysiology to Pharmacology. Trends Pharmacol Sci 36:675-87 (2015) doi:10.1016/j.tips.2015.07.001
Zhong LY et al. Sortilin: A novel regulator in lipid metabolism and atherogenesis. Clin Chim Acta 460:11-7 (2016) doi:10.1016/j.cca.2016.06.013
Sorrentino V and Zelcer N. Post-transcriptional regulation of lipoprotein receptors by the E3-ubiquitin ligase inducible degrader of the low-density lipoprotein receptor. Curr Opin Lipidol 23:213-9 (2012) doi:10.1097/MOL.0b013e3283532947
Jiang W and Song BL. Ubiquitin ligases in cholesterol metabolism. Diabetes Metab J 38:171-80 (2014) doi:10.4093/dmj.2014.38.3.171
Lambert G et al. The PCSK9 decade. J Lipid Res 53:2515-24 (2012) doi:10.1194/jlr.R026658
Graham A and Allen AM. Mitochondrial function and regulation of macrophage sterol metabolism and inflammatory responses. World J Cardiol 7:277-86 (2015) doi:10.4330/wjc.v7.i5.277
Elustondo P et al. Mitochondrial cholesterol import. Biochim Biophys Acta 1862:90-101 (2017) doi:10.1016/j.bbalip.2016.08.012
Raiborg C et al. ER-endosome contact sites: molecular compositions and functions. EMBO J 34:1848-58 (2015) doi:10.15252/embj.201591481
van der Kant R and Neefjes J. Small regulators, major consequences - Ca(2)(+) and cholesterol at the endosome-ER interface. J Cell Sci 127:929-38 (2014) doi:10.1242/jcs.137539
Kjolby M et al. Sort1, encoded by the cardiovascular risk locus 1p13.3, is a regulator of hepatic lipoprotein export. Cell Metab 12:213-23 (2010) doi:10.1016/j.cmet.2010.08.006
